Pathway: Fatty acid biosynthesis - Baekduia sp. Peel2402
KEGG pathway baek00061
Organism: Baekduia sp. Peel2402
Derived from the reference map by orthology, which does not show that the pathway is active here.
Only part of this genome's gene assignments is listed here.
Class: Metabolism > Lipid metabolism

Reactions:
  Acetyl-[acyl-carrier protein] + Malonyl-[acyl-carrier protein] => Acetoacetyl-[acp]. Acetyl-[acyl-carrier protein] + Malonyl-[acyl-carrier protein] <=> Acetoacetyl-[acp] + CO2 + Acyl-carrier protein (R04355, EC 2.3.1.179). Catalysed by 3-oxoacyl-[acyl-carrier-protein] synthase II: ACT01A_12465.
  Butyryl-[acp] + Malonyl-[acyl-carrier protein] => 3-Oxohexanoyl-[acp]. Butyryl-[acp] + Malonyl-[acyl-carrier protein] <=> 3-Oxohexanoyl-[acp] + CO2 + Acyl-carrier protein (R04952, EC 2.3.1.179). Catalysed by 3-oxoacyl-[acyl-carrier-protein] synthase II: ACT01A_12465.
  Hexanoyl-[acp] + Malonyl-[acyl-carrier protein] => 3-Oxooctanoyl-[acp]. Hexanoyl-[acp] + Malonyl-[acyl-carrier protein] <=> 3-Oxooctanoyl-[acp] + CO2 + Acyl-carrier protein (R04957, EC 2.3.1.179). Catalysed by 3-oxoacyl-[acyl-carrier-protein] synthase II: ACT01A_12465.
  Octanoyl-[acp] + Malonyl-[acyl-carrier protein] => 3-Oxodecanoyl-[acp]. Octanoyl-[acp] + Malonyl-[acyl-carrier protein] <=> 3-Oxodecanoyl-[acp] + CO2 + Acyl-carrier protein (R04960, EC 2.3.1.179). Catalysed by 3-oxoacyl-[acyl-carrier-protein] synthase II: ACT01A_12465.
  Decanoyl-[acp] + Malonyl-[acyl-carrier protein] => 3-Oxododecanoyl-[acp]. Decanoyl-[acp] + Malonyl-[acyl-carrier protein] <=> 3-Oxododecanoyl-[acp] + CO2 + Acyl-carrier protein (R04963, EC 2.3.1.179). Catalysed by 3-oxoacyl-[acyl-carrier-protein] synthase II: ACT01A_12465.
  Dodecanoyl-[acyl-carrier protein] + Malonyl-[acyl-carrier protein] => 3-Oxotetradecanoyl-[acp]. Dodecanoyl-[acyl-carrier protein] + Malonyl-[acyl-carrier protein] <=> 3-Oxotetradecanoyl-[acp] + CO2 + Acyl-carrier protein (R04726, EC 2.3.1.179). Catalysed by 3-oxoacyl-[acyl-carrier-protein] synthase II: ACT01A_12465.
  Tetradecanoyl-[acp] + Malonyl-[acyl-carrier protein] => 3-Oxohexadecanoyl-[acp]. Tetradecanoyl-[acp] + Malonyl-[acyl-carrier protein] <=> 3-Oxohexadecanoyl-[acp] + CO2 + Acyl-carrier protein (R04968, EC 2.3.1.179). Catalysed by 3-oxoacyl-[acyl-carrier-protein] synthase II: ACT01A_12465.
  Acyl-[acyl-carrier protein] + Malonyl-[acyl-carrier protein] => 3-Oxoacyl-[acyl-carrier protein]. Acyl-[acyl-carrier protein] + Malonyl-[acyl-carrier protein] <=> 3-Oxoacyl-[acyl-carrier protein] + CO2 + Acyl-carrier protein (R02768, EC 2.3.1.179). Catalysed by 3-oxoacyl-[acyl-carrier-protein] synthase II: ACT01A_12465.
  Hexadecanoyl-[acp] + Malonyl-[acyl-carrier protein] => 3-Oxostearoyl-[acp]. Hexadecanoyl-[acp] + Malonyl-[acyl-carrier protein] <=> 3-Oxostearoyl-[acp] + Acyl-carrier protein + CO2 (R07762, EC 2.3.1.179). Catalysed by 3-oxoacyl-[acyl-carrier-protein] synthase II: ACT01A_12465.
